Target: Pum3
Organism: Rattus norvegicus (translated from human by orthology)
Identifier: Q562C7
Protein name: Pumilio homolog 3

Regulation collected from pathway and interaction resources:
1. A0A0G2JSI8 regulates transcription of Pum3 [HTRIdb; PMID 20610535]
2. Foxp3 regulates transcription of Pum3 [HTRIdb; PMID 20554955]
3. Binding partners, no direction known: Hps6 [HPRD, SPIKE; PMID 16169070]